Organism: Mycobacterium ulcerans Agy99. Proteins placed by automatic annotation (unreviewed entries).

Sub-pathway: cob(II)yrinate a,c-diamide from precorrin-2 (aerobic route)
Step 9 of 10: hydrogenobyrinic acid a,c-diamide synthase (glutamine-hydrolyzing) (EC 6.3.5.9). Genes: cobB (MUL_2113, A0PQB5)
  hydrogenobyrinate + 2 L-glutamine + 2 ATP + 2 H2O = hydrogenobyrinate a,c-diamide + 2 L-glutamate + 2 ADP + 2 phosphate + 2 H(+) [RHEA:12544]

Sub-pathway: adenosylcobalamin from cob(II)yrinate a,c-diamide
Step 2 of 7: corrinoid adenosyltransferase (EC 2.5.1.17). Genes: MUL_3951 (A0PUJ7)
  2 cob(II)alamin + reduced [electron-transfer flavoprotein] + 2 ATP = 2 adenosylcob(III)alamin + 2 triphosphate + oxidized [electron-transfer flavoprotein] + 3 H(+) [RHEA:28671]
  2 cob(II)yrinate a,c diamide + reduced [electron-transfer flavoprotein] + 2 ATP = 2 adenosylcob(III)yrinate a,c-diamide + 2 triphosphate + oxidized [electron-transfer flavoprotein] + 3 H(+) [RHEA:11528]
Step 5 of 7: adenosylcobinamide-phosphate guanylyltransferase (EC 2.7.7.62); adenosylcobinamide kinase (EC 2.7.1.156). Genes: cobU (MUL_3564, A0PTP1)
  adenosylcob(III)inamide phosphate + GTP + H(+) = adenosylcob(III)inamide-GDP + diphosphate [RHEA:22712]
  adenosylcob(III)inamide + GTP = adenosylcob(III)inamide phosphate + GDP + H(+) [RHEA:15765]
  adenosylcob(III)inamide + ATP = adenosylcob(III)inamide phosphate + ADP + H(+) [RHEA:15769]

Not placed at a step:
Other members. Genes: cobD (MUL_1317, A0PNF6), cobH (MUL_2289, A0PQP8), cobI (MUL_2290, A0PQP9), cobK (MUL_2296, A0PQQ4), cobM (MUL_2297, A0PQQ5), cobL (MUL_2298, A0PQQ6)

Pathway: adenosylcobalamin biosynthesis (cofactor biosynthesis) in Mycobacterium ulcerans Agy99.
